MapMan bin: Solute transport > channels > calcium-dependent anion channel (Ca-ClC)
Species: Eucalyptus grandis
Database: MapMan bin assignment (PLAZA 5.0)
Identifier: 24.3.14
Parent bin: Solute transport > channels

Genes assigned to this bin (1):
- LOC104449944 (anoctamin-like protein At1g73020)
